Organism: Sphingomonas sanxanigenens DSM 19645 = NX02. Proteins placed by automatic annotation (unreviewed entries).

Sub-pathway: 5-phospho-alpha-D-ribose 1-diphosphate from D-ribose 5-phosphate (route I)
Step 1 of 1: ribose-phosphate diphosphokinase (EC 2.7.6.1). Genes: prs (NX02_28010, W0ANA8)
  D-ribose 5-phosphate + ATP = 5-phospho-alpha-D-ribose 1-diphosphate + AMP + H(+) [RHEA:15609]

Pathway: 5-phospho-alpha-D-ribose 1-diphosphate biosynthesis (metabolic intermediate biosynthesis) in Sphingomonas sanxanigenens DSM 19645 = NX02.
